L-proline biosynthesis in Pengzhenrongella frigida

Class: Amino-acid biosynthesis. Proteins placed by automatic annotation (unreviewed entries).

Sub-pathway: L-glutamate 5-semialdehyde from L-glutamate
Step 1 of 2: glutamate 5-kinase (EC 2.7.2.11). Genes: proB (EUA98_14520, A0A4Q5MXA3)
  L-glutamate + ATP = L-glutamyl 5-phosphate + ADP [RHEA:14877]
Step 2 of 2: glutamate-5-semialdehyde dehydrogenase (EC 1.2.1.41). Genes: proA (EUA98_14510, A0A4V1ZGZ2)
  L-glutamate 5-semialdehyde + phosphate + NADP(+) = L-glutamyl 5-phosphate + NADPH + H(+) [RHEA:19541]

Sub-pathway: L-proline from L-glutamate 5-semialdehyde
Step 1 of 1: pyrroline-5-carboxylate reductase (EC 1.5.1.2). Genes: proC (EUA98_15630, A0A4Q5MWV3)
  L-proline + NAD(+) = (S)-1-pyrroline-5-carboxylate + NADH + 2 H(+) [RHEA:14105]
  L-proline + NADP(+) = (S)-1-pyrroline-5-carboxylate + NADPH + 2 H(+) [RHEA:14109]

Not placed at a step:
Other members. Genes: rocD (EUA98_16280, A0A4V1ZGW1)
